A KEGG organism pathway
Organism: Neisseria sicca (Prokaryotes > Bacteria > Betaproteobacteria > Neisseria)
The steps and any description are KEGG's general ones. This genome's genes are matched to them by orthology.

[Reactions]
- D-Glucose 1-phosphate => dTDP-glucose. dTTP + D-Glucose 1-phosphate <=> Diphosphate + dTDP-glucose (R02328, EC 2.7.7.24). Catalysed by glucose-1-phosphate thymidylyltransferase: rfbA (J7445_11860).
- dTDP-glucose => dTDP-4-oxo-6-deoxy-D-glucose. dTDP-glucose <=> dTDP-4-oxo-6-deoxy-D-glucose + H2O (R06513, EC 4.2.1.46). Catalysed by dTDP-glucose 4,6-dehydratase: rffG (J7445_11870).

[Compounds on the reference map, across all species]
D-Glucose 1-phosphate; dTDP-glucose; dTDP-4-amino-4,6-dideoxy-D-glucose; Acarbose; dTDP-4-oxo-6-deoxy-D-glucose; Validamycin A; 2-epi-5-epi-Valiolone; 2-epi-5-epi-Valiolone 7-phosphate; 5-epi-Valiolone 7-phosphate; 5-epi-Valiolone; 2-Keto-5-epi-valiolone; Valienone; Valienone 7-phosphate; Salbostatin; Cetoniacytone A; Validoxylamine A; alpha-D-Sedoheptulopyranose 7-phosphate; Acarbose 7IV-phosphate; 5-epi-Valiolol 7-phosphate; 1-epi-Valienol 7-phosphate; 1,7-Diphospho-1-epi-valienol; NDP-1-epi-valienol 7-phosphate; dTDP-acarviose-7-phosphate; 1-epi-Valienol 1-phosphate; NDP-1-epi-valienol; Salbostatin 6'-phosphate; Validamine 7-phosphate; Validone 7-phosphate; Validoxylamine A 7'-phosphate; 2-Amino-5-epi-valiolone; 2-Aminovalienone; Cetoniacytone B; Validamycin B; Valienol 1-phosphate; GDP-valienol; Valienol 7-phosphate

The pathway described above: Acarbose and validamycin biosynthesis - Neisseria sicca
KEGG pathway nsc00525
Class: Metabolism > Biosynthesis of other secondary metabolites

[Related pathways]
- Pentose phosphate pathway; Amino sugar and nucleotide sugar metabolism
